Organism: Capsella grandiflora
Source: PlantRegMap
Method: promoter scan with the factor's binding motif, no further support

Genes with the motif in their promoter (237):
Cagra.0050s0079, Cagra.0062s0026, Cagra.0068s0005, Cagra.0086s0043, Cagra.0090s0007, Cagra.0096s0044, Cagra.0134s0011, Cagra.0193s0002, Cagra.0202s0014, Cagra.0202s0067, Cagra.0228s0007, Cagra.0248s0014, Cagra.0263s0019, Cagra.0277s0020, Cagra.0316s0052, Cagra.0334s0034, Cagra.0342s0056, Cagra.0380s0009, Cagra.0402s0073, Cagra.0542s0010, Cagra.0551s0053, Cagra.0568s0103, Cagra.0570s0005, Cagra.0596s0060, Cagra.0605s0017,
Cagra.0605s0038, Cagra.0605s0078, Cagra.0612s0021, Cagra.0690s0032, Cagra.0706s0004, Cagra.0769s0009, Cagra.0787s0002, Cagra.0799s0068, Cagra.0799s0076, Cagra.0804s0006, Cagra.0805s0007, Cagra.0805s0009, Cagra.0824s0028, Cagra.0834s0008, Cagra.0853s0001, Cagra.0876s0025, Cagra.0897s0004, Cagra.0897s0005, Cagra.0909s0015, Cagra.0917s0057, Cagra.0917s0058, Cagra.0925s0066, Cagra.0925s0067, Cagra.0926s0061, Cagra.0926s0062,
Cagra.0926s0064, Cagra.0926s0082, Cagra.0946s0001, Cagra.0946s0039, Cagra.0964s0008, Cagra.1013s0011, Cagra.1013s0027, Cagra.10427s0003, Cagra.10510s0008, Cagra.10613s0002, Cagra.1062s0017, Cagra.10726s0014, Cagra.10745s0003, Cagra.1111s0026, Cagra.1125s0012, Cagra.1138s0002, Cagra.1148s0005, Cagra.11502s0002, Cagra.1157s0029, Cagra.1189s0064, Cagra.1194s0047, Cagra.1194s0048, Cagra.1206s0001, Cagra.12113s0008, Cagra.1211s0018,
Cagra.1216s0004, Cagra.1216s0021, Cagra.1225s0104, Cagra.1264s0013, Cagra.12804s0001, Cagra.12804s0006, Cagra.1317s0010, Cagra.1317s0057, Cagra.13359s0001, Cagra.1361s0019, Cagra.1365s0021, Cagra.13895s0001, Cagra.1410s0003, Cagra.1443s0007, Cagra.14794s0003, Cagra.15036s0060, Cagra.1508s0006, Cagra.1508s0040, Cagra.15330s0002, Cagra.15591s0002, Cagra.1561s0056, Cagra.1561s0064, Cagra.1562s0032, Cagra.1562s0033, Cagra.1582s0027,
Cagra.1582s0028, Cagra.1629s0022, Cagra.1642s0074, Cagra.1642s0076, Cagra.1642s0077, Cagra.1670s0018, Cagra.1671s0003, Cagra.1671s0110, Cagra.1671s0338, Cagra.1671s0339, Cagra.1725s0051, Cagra.1742s0008, Cagra.1742s0016, Cagra.17555s0001, Cagra.17982s0001, Cagra.1838s0027, Cagra.1850s0012, Cagra.1850s0040, Cagra.1884s0017, Cagra.1905s0006, Cagra.1914s0008, Cagra.19272s0001, Cagra.1952s0023, Cagra.1961s0012, Cagra.1961s0029,
Cagra.1968s0060, Cagra.1968s0061, Cagra.1968s0074, Cagra.1968s0112, Cagra.1968s0113, Cagra.1968s0157, Cagra.1986s0006, Cagra.20132s0011, Cagra.2097s0002, Cagra.2098s0053, Cagra.2098s0075, Cagra.2098s0076, Cagra.2108s0004, Cagra.2117s0023, Cagra.21423s0001, Cagra.2186s0002, Cagra.2192s0012, Cagra.2197s0014, Cagra.2231s0013, Cagra.2231s0024, Cagra.2238s0058, Cagra.2238s0060, Cagra.2238s0067, Cagra.2238s0068, Cagra.2252s0017,
Cagra.2306s0027, Cagra.2420s0010, Cagra.2481s0012, Cagra.25006s0001, Cagra.2519s0043, Cagra.2600s0001, Cagra.26578s0001, Cagra.2733s0001, Cagra.2848s0008, Cagra.2848s0066, Cagra.2848s0072, Cagra.2897s0008, Cagra.2897s0027, Cagra.29077s0001, Cagra.3055s0013, Cagra.3055s0014, Cagra.3126s0016, Cagra.3373s0062, Cagra.3418s0012, Cagra.3501s0015, Cagra.3501s0138, Cagra.3517s0058, Cagra.3527s0046, Cagra.3545s0001, Cagra.3696s0017,
Cagra.3704s0004, Cagra.3782s0019, Cagra.3802s0010, Cagra.3807s0048, Cagra.4003s0005, Cagra.4006s0032, Cagra.4031s0056, Cagra.4137s0001, Cagra.4137s0032, Cagra.4247s0007, Cagra.4327s0008, Cagra.4395s0015, Cagra.4395s0157, Cagra.4395s0192, Cagra.4456s0014, Cagra.4497s0001, Cagra.4610s0005, Cagra.4701s0008, Cagra.4701s0009, Cagra.4734s0004, Cagra.4734s0005, Cagra.4808s0001, Cagra.5105s0005, Cagra.5211s0002, Cagra.5497s0002,
Cagra.5497s0005, Cagra.5497s0014, Cagra.5509s0001, Cagra.5518s0001, Cagra.5575s0003, Cagra.5627s0001, Cagra.5647s0064, Cagra.5650s0011, Cagra.5866s0001, Cagra.5954s0007, Cagra.6133s0031, Cagra.6160s0022, Cagra.6160s0023, Cagra.6170s0017, Cagra.6296s0006, Cagra.6372s0008, Cagra.6431s0003, Cagra.6677s0006, Cagra.6777s0004, Cagra.6777s0012, Cagra.6845s0004, Cagra.7354s0011, Cagra.7865s0010, Cagra.7937s0002, Cagra.7999s0006,
Cagra.8024s0009, Cagra.8111s0011, Cagra.8193s0001, Cagra.8333s0003, Cagra.8563s0002, Cagra.8967s0012, Cagra.8996s0017, Cagra.8996s0018, Cagra.9209s0001, Cagra.9616s0005, Cagra.9781s0002, Cagra.9801s0022

Regulon: Cagra.23885s0001 targets
